Organism: Eutrema salsugineum
Source: PlantRegMap (part 2 of 2)
Method: promoter scan with the factor's binding motif, no further support

Genes with the motif in their promoter, continued:
Thhalv10014482m.g, Thhalv10014499m.g, Thhalv10014506m.g, Thhalv10014510m.g, Thhalv10014573m.g, Thhalv10014578m.g, Thhalv10014591m.g, Thhalv10014619m.g, Thhalv10014622m.g, Thhalv10014674m.g, Thhalv10014684m.g, Thhalv10014700m.g, Thhalv10014739m.g, Thhalv10014772m.g, Thhalv10014865m.g, Thhalv10014886m.g, Thhalv10014892m.g, Thhalv10014922m.g, Thhalv10014931m.g, Thhalv10014945m.g, Thhalv10015036m.g, Thhalv10015044m.g, Thhalv10015052m.g, Thhalv10015070m.g, Thhalv10015076m.g,
Thhalv10015105m.g, Thhalv10015109m.g, Thhalv10015139m.g, Thhalv10015142m.g, Thhalv10015145m.g, Thhalv10015162m.g, Thhalv10015175m.g, Thhalv10015216m.g, Thhalv10015225m.g, Thhalv10015228m.g, Thhalv10015244m.g, Thhalv10015245m.g, Thhalv10015295m.g, Thhalv10015296m.g, Thhalv10015326m.g, Thhalv10015327m.g, Thhalv10015329m.g, Thhalv10015331m.g, Thhalv10015333m.g, Thhalv10015348m.g, Thhalv10015353m.g, Thhalv10015354m.g, Thhalv10015375m.g, Thhalv10015378m.g, Thhalv10015398m.g,
Thhalv10015422m.g, Thhalv10015453m.g, Thhalv10015461m.g, Thhalv10015466m.g, Thhalv10015486m.g, Thhalv10015492m.g, Thhalv10015495m.g, Thhalv10015501m.g, Thhalv10015531m.g, Thhalv10015535m.g, Thhalv10015558m.g, Thhalv10015563m.g, Thhalv10015571m.g, Thhalv10015592m.g, Thhalv10015659m.g, Thhalv10015674m.g, Thhalv10015677m.g, Thhalv10015688m.g, Thhalv10015696m.g, Thhalv10015713m.g, Thhalv10015722m.g, Thhalv10015726m.g, Thhalv10015734m.g, Thhalv10015746m.g, Thhalv10015750m.g,
Thhalv10015753m.g, Thhalv10015822m.g, Thhalv10015890m.g, Thhalv10015912m.g, Thhalv10015922m.g, Thhalv10015936m.g, Thhalv10015958m.g, Thhalv10015983m.g, Thhalv10015997m.g, Thhalv10016002m.g, Thhalv10016021m.g, Thhalv10016023m.g, Thhalv10016025m.g, Thhalv10016041m.g, Thhalv10016055m.g, Thhalv10016089m.g, Thhalv10016090m.g, Thhalv10016092m.g, Thhalv10016103m.g, Thhalv10016121m.g, Thhalv10016124m.g, Thhalv10016143m.g, Thhalv10016183m.g, Thhalv10016196m.g, Thhalv10016214m.g,
Thhalv10016249m.g, Thhalv10016260m.g, Thhalv10016270m.g, Thhalv10016292m.g, Thhalv10016296m.g, Thhalv10016308m.g, Thhalv10016319m.g, Thhalv10016324m.g, Thhalv10016329m.g, Thhalv10016331m.g, Thhalv10016353m.g, Thhalv10016357m.g, Thhalv10016361m.g, Thhalv10016366m.g, Thhalv10016398m.g, Thhalv10016400m.g, Thhalv10016403m.g, Thhalv10016419m.g, Thhalv10016424m.g, Thhalv10016475m.g, Thhalv10016497m.g, Thhalv10016511m.g, Thhalv10016524m.g, Thhalv10016531m.g, Thhalv10016533m.g,
Thhalv10016567m.g, Thhalv10016584m.g, Thhalv10016585m.g, Thhalv10016597m.g, Thhalv10016658m.g, Thhalv10016663m.g, Thhalv10016681m.g, Thhalv10016685m.g, Thhalv10016692m.g, Thhalv10016704m.g, Thhalv10016718m.g, Thhalv10016728m.g, Thhalv10016729m.g, Thhalv10016733m.g, Thhalv10016737m.g, Thhalv10016751m.g, Thhalv10016794m.g, Thhalv10016801m.g, Thhalv10016836m.g, Thhalv10016867m.g, Thhalv10016957m.g, Thhalv10016962m.g, Thhalv10017013m.g, Thhalv10017020m.g, Thhalv10017042m.g,
Thhalv10017053m.g, Thhalv10017055m.g, Thhalv10017068m.g, Thhalv10017079m.g, Thhalv10017080m.g, Thhalv10017140m.g, Thhalv10017155m.g, Thhalv10017183m.g, Thhalv10017196m.g, Thhalv10017201m.g, Thhalv10017203m.g, Thhalv10017208m.g, Thhalv10017211m.g, Thhalv10017223m.g, Thhalv10017243m.g, Thhalv10017277m.g, Thhalv10017288m.g, Thhalv10017304m.g, Thhalv10017315m.g, Thhalv10017348m.g, Thhalv10017351m.g, Thhalv10017363m.g, Thhalv10017396m.g, Thhalv10017412m.g, Thhalv10017441m.g,
Thhalv10017462m.g, Thhalv10017483m.g, Thhalv10017495m.g, Thhalv10017496m.g, Thhalv10017563m.g, Thhalv10017564m.g, Thhalv10017578m.g, Thhalv10017641m.g, Thhalv10017660m.g, Thhalv10017689m.g, Thhalv10017725m.g, Thhalv10017751m.g, Thhalv10017761m.g, Thhalv10017764m.g, Thhalv10017821m.g, Thhalv10017829m.g, Thhalv10017834m.g, Thhalv10017838m.g, Thhalv10017843m.g, Thhalv10017844m.g, Thhalv10017855m.g, Thhalv10017857m.g, Thhalv10017859m.g, Thhalv10017866m.g, Thhalv10017896m.g,
Thhalv10017917m.g, Thhalv10017934m.g, Thhalv10017958m.g, Thhalv10017959m.g, Thhalv10017963m.g, Thhalv10017973m.g, Thhalv10017986m.g, Thhalv10017991m.g, Thhalv10018001m.g, Thhalv10018004m.g, Thhalv10018007m.g, Thhalv10018022m.g, Thhalv10018054m.g, Thhalv10018106m.g, Thhalv10018126m.g, Thhalv10018129m.g, Thhalv10018181m.g, Thhalv10018186m.g, Thhalv10018202m.g, Thhalv10018219m.g, Thhalv10018231m.g, Thhalv10018248m.g, Thhalv10018249m.g, Thhalv10018267m.g, Thhalv10018292m.g,
Thhalv10018293m.g, Thhalv10018300m.g, Thhalv10018305m.g, Thhalv10018337m.g, Thhalv10018341m.g, Thhalv10018346m.g, Thhalv10018351m.g, Thhalv10018352m.g, Thhalv10018359m.g, Thhalv10018377m.g, Thhalv10018398m.g, Thhalv10018401m.g, Thhalv10018415m.g, Thhalv10018431m.g, Thhalv10018436m.g, Thhalv10018438m.g, Thhalv10018439m.g, Thhalv10018441m.g, Thhalv10018450m.g, Thhalv10018451m.g, Thhalv10018462m.g, Thhalv10018471m.g, Thhalv10018477m.g, Thhalv10018478m.g, Thhalv10018496m.g,
Thhalv10018513m.g, Thhalv10018515m.g, Thhalv10018535m.g, Thhalv10018554m.g, Thhalv10018559m.g, Thhalv10018565m.g, Thhalv10018591m.g, Thhalv10018626m.g, Thhalv10018665m.g, Thhalv10018695m.g, Thhalv10018704m.g, Thhalv10018708m.g, Thhalv10018709m.g, Thhalv10018712m.g, Thhalv10018729m.g, Thhalv10018763m.g, Thhalv10018775m.g, Thhalv10018789m.g, Thhalv10018793m.g, Thhalv10018817m.g, Thhalv10018847m.g, Thhalv10018849m.g, Thhalv10018853m.g, Thhalv10018880m.g, Thhalv10018903m.g,
Thhalv10018910m.g, Thhalv10018925m.g, Thhalv10018932m.g, Thhalv10018988m.g, Thhalv10018990m.g, Thhalv10018992m.g, Thhalv10019012m.g, Thhalv10019037m.g, Thhalv10019048m.g, Thhalv10019067m.g, Thhalv10019076m.g, Thhalv10019110m.g, Thhalv10019115m.g, Thhalv10019141m.g, Thhalv10019146m.g, Thhalv10019155m.g, Thhalv10019159m.g, Thhalv10019165m.g, Thhalv10019184m.g, Thhalv10019239m.g, Thhalv10019260m.g, Thhalv10019263m.g, Thhalv10019268m.g, Thhalv10019269m.g, Thhalv10019314m.g,
Thhalv10019372m.g, Thhalv10019385m.g, Thhalv10019386m.g, Thhalv10019403m.g, Thhalv10019425m.g, Thhalv10019439m.g, Thhalv10019443m.g, Thhalv10019449m.g, Thhalv10019459m.g, Thhalv10019479m.g, Thhalv10019485m.g, Thhalv10019499m.g, Thhalv10019503m.g, Thhalv10019508m.g, Thhalv10019526m.g, Thhalv10019591m.g, Thhalv10019626m.g, Thhalv10019634m.g, Thhalv10019661m.g, Thhalv10019663m.g, Thhalv10019667m.g, Thhalv10019714m.g, Thhalv10019717m.g, Thhalv10019726m.g, Thhalv10019730m.g,
Thhalv10019798m.g, Thhalv10019819m.g, Thhalv10019895m.g, Thhalv10019900m.g, Thhalv10019914m.g, Thhalv10019926m.g, Thhalv10019949m.g, Thhalv10019959m.g, Thhalv10019985m.g, Thhalv10019988m.g, Thhalv10019993m.g, Thhalv10020008m.g, Thhalv10020028m.g, Thhalv10020035m.g, Thhalv10020067m.g, Thhalv10020074m.g, Thhalv10020079m.g, Thhalv10020086m.g, Thhalv10020094m.g, Thhalv10020099m.g, Thhalv10020114m.g, Thhalv10020133m.g, Thhalv10020155m.g, Thhalv10020196m.g, Thhalv10020237m.g,
Thhalv10020247m.g, Thhalv10020257m.g, Thhalv10020271m.g, Thhalv10020288m.g, Thhalv10020289m.g, Thhalv10020291m.g, Thhalv10020324m.g, Thhalv10020326m.g, Thhalv10020396m.g, Thhalv10020401m.g, Thhalv10020403m.g, Thhalv10020413m.g, Thhalv10020420m.g, Thhalv10020430m.g, Thhalv10020432m.g, Thhalv10020445m.g, Thhalv10020466m.g, Thhalv10020480m.g, Thhalv10020481m.g, Thhalv10020487m.g, Thhalv10020516m.g, Thhalv10020527m.g, Thhalv10020529m.g, Thhalv10020565m.g, Thhalv10020577m.g,
Thhalv10020643m.g, Thhalv10020679m.g, Thhalv10020720m.g, Thhalv10020732m.g, Thhalv10020755m.g, Thhalv10020781m.g, Thhalv10020793m.g, Thhalv10020814m.g, Thhalv10020815m.g, Thhalv10020818m.g, Thhalv10020824m.g, Thhalv10020832m.g, Thhalv10020854m.g, Thhalv10020902m.g, Thhalv10020911m.g, Thhalv10020943m.g, Thhalv10020966m.g, Thhalv10020987m.g, Thhalv10020998m.g, Thhalv10021001m.g, Thhalv10021004m.g, Thhalv10021013m.g, Thhalv10021017m.g, Thhalv10021060m.g, Thhalv10021071m.g,
Thhalv10021103m.g, Thhalv10021148m.g, Thhalv10021151m.g, Thhalv10021153m.g, Thhalv10021190m.g, Thhalv10021191m.g, Thhalv10021196m.g, Thhalv10021201m.g, Thhalv10021215m.g, Thhalv10021241m.g, Thhalv10021244m.g, Thhalv10021279m.g, Thhalv10021294m.g, Thhalv10021330m.g, Thhalv10021333m.g, Thhalv10021360m.g, Thhalv10021367m.g, Thhalv10021371m.g, Thhalv10021399m.g, Thhalv10021416m.g, Thhalv10021422m.g, Thhalv10021429m.g, Thhalv10021446m.g, Thhalv10021451m.g, Thhalv10021458m.g,
Thhalv10021482m.g, Thhalv10021495m.g, Thhalv10021503m.g, Thhalv10021524m.g, Thhalv10021535m.g, Thhalv10021539m.g, Thhalv10021590m.g, Thhalv10021593m.g, Thhalv10021595m.g, Thhalv10021600m.g, Thhalv10021627m.g, Thhalv10021660m.g, Thhalv10021667m.g, Thhalv10021674m.g, Thhalv10021675m.g, Thhalv10021696m.g, Thhalv10021701m.g, Thhalv10021715m.g, Thhalv10021724m.g, Thhalv10021737m.g, Thhalv10021747m.g, Thhalv10021760m.g, Thhalv10021761m.g, Thhalv10021823m.g, Thhalv10021826m.g,
Thhalv10021871m.g, Thhalv10021942m.g, Thhalv10021977m.g, Thhalv10021997m.g, Thhalv10021998m.g, Thhalv10022021m.g, Thhalv10022039m.g, Thhalv10022054m.g, Thhalv10022073m.g, Thhalv10022106m.g, Thhalv10022113m.g, Thhalv10022132m.g, Thhalv10022136m.g, Thhalv10022149m.g, Thhalv10022249m.g, Thhalv10022291m.g, Thhalv10022298m.g, Thhalv10022303m.g, Thhalv10022305m.g, Thhalv10022359m.g, Thhalv10022368m.g, Thhalv10022383m.g, Thhalv10022390m.g, Thhalv10022395m.g, Thhalv10022397m.g,
Thhalv10022429m.g, Thhalv10022458m.g, Thhalv10022463m.g, Thhalv10022481m.g, Thhalv10022498m.g, Thhalv10022504m.g, Thhalv10022561m.g, Thhalv10022579m.g, Thhalv10022629m.g, Thhalv10022653m.g, Thhalv10022673m.g, Thhalv10022691m.g, Thhalv10022692m.g, Thhalv10022695m.g, Thhalv10022727m.g, Thhalv10022822m.g, Thhalv10022823m.g, Thhalv10022829m.g, Thhalv10022832m.g, Thhalv10022834m.g, Thhalv10022848m.g, Thhalv10022890m.g, Thhalv10022904m.g, Thhalv10022906m.g, Thhalv10022917m.g,
Thhalv10022932m.g, Thhalv10022939m.g, Thhalv10022944m.g, Thhalv10022969m.g, Thhalv10023018m.g, Thhalv10023021m.g, Thhalv10023027m.g, Thhalv10023029m.g, Thhalv10023057m.g, Thhalv10023072m.g, Thhalv10023094m.g, Thhalv10023169m.g, Thhalv10023224m.g, Thhalv10023239m.g, Thhalv10023252m.g, Thhalv10023275m.g, Thhalv10023284m.g, Thhalv10023292m.g, Thhalv10023294m.g, Thhalv10023384m.g, Thhalv10023397m.g, Thhalv10023416m.g, Thhalv10023425m.g, Thhalv10023430m.g, Thhalv10023447m.g,
Thhalv10023501m.g, Thhalv10023514m.g, Thhalv10023523m.g, Thhalv10023549m.g, Thhalv10023566m.g, Thhalv10023573m.g, Thhalv10023578m.g, Thhalv10023587m.g, Thhalv10023616m.g, Thhalv10023633m.g, Thhalv10023666m.g, Thhalv10023668m.g, Thhalv10023672m.g, Thhalv10023729m.g, Thhalv10023731m.g, Thhalv10023756m.g, Thhalv10023790m.g, Thhalv10023791m.g, Thhalv10023792m.g, Thhalv10023796m.g, Thhalv10023800m.g, Thhalv10023803m.g, Thhalv10023829m.g, Thhalv10023837m.g, Thhalv10023839m.g,
Thhalv10023857m.g, Thhalv10023873m.g, Thhalv10023878m.g, Thhalv10023892m.g, Thhalv10023893m.g, Thhalv10023916m.g, Thhalv10023919m.g, Thhalv10023947m.g, Thhalv10023956m.g, Thhalv10023971m.g, Thhalv10023995m.g, Thhalv10024038m.g, Thhalv10024043m.g, Thhalv10024049m.g, Thhalv10024053m.g, Thhalv10024056m.g, Thhalv10024068m.g, Thhalv10024102m.g, Thhalv10024105m.g, Thhalv10024108m.g, Thhalv10024119m.g, Thhalv10024127m.g, Thhalv10024133m.g, Thhalv10024153m.g, Thhalv10024157m.g,
Thhalv10024165m.g, Thhalv10024167m.g, Thhalv10024169m.g, Thhalv10024196m.g, Thhalv10024198m.g, Thhalv10024212m.g, Thhalv10024231m.g, Thhalv10024233m.g, Thhalv10024238m.g, Thhalv10024247m.g, Thhalv10024257m.g, Thhalv10024312m.g, Thhalv10024339m.g, Thhalv10024349m.g, Thhalv10024359m.g, Thhalv10024366m.g, Thhalv10024381m.g, Thhalv10024382m.g, Thhalv10024392m.g, Thhalv10024437m.g, Thhalv10024474m.g, Thhalv10024539m.g, Thhalv10024543m.g, Thhalv10024553m.g, Thhalv10024569m.g,
Thhalv10024600m.g, Thhalv10024603m.g, Thhalv10024656m.g, Thhalv10024675m.g, Thhalv10024676m.g, Thhalv10024678m.g, Thhalv10024694m.g, Thhalv10024706m.g, Thhalv10024716m.g, Thhalv10024728m.g, Thhalv10024735m.g, Thhalv10024738m.g, Thhalv10024753m.g, Thhalv10024758m.g, Thhalv10024764m.g, Thhalv10024772m.g, Thhalv10024773m.g, Thhalv10024790m.g, Thhalv10024808m.g, Thhalv10024820m.g, Thhalv10024895m.g, Thhalv10024902m.g, Thhalv10024908m.g, Thhalv10024914m.g, Thhalv10024952m.g,
Thhalv10024965m.g, Thhalv10024970m.g, Thhalv10024976m.g, Thhalv10024981m.g, Thhalv10024988m.g, Thhalv10024989m.g, Thhalv10025022m.g, Thhalv10025023m.g, Thhalv10025026m.g, Thhalv10025027m.g, Thhalv10025049m.g, Thhalv10025051m.g, Thhalv10025072m.g, Thhalv10025099m.g, Thhalv10025118m.g, Thhalv10025121m.g, Thhalv10025129m.g, Thhalv10025174m.g, Thhalv10025189m.g, Thhalv10025191m.g, Thhalv10025201m.g, Thhalv10025208m.g, Thhalv10025221m.g, Thhalv10025222m.g, Thhalv10025225m.g,
Thhalv10025226m.g, Thhalv10025229m.g, Thhalv10025232m.g, Thhalv10025290m.g, Thhalv10025322m.g, Thhalv10025347m.g, Thhalv10025360m.g, Thhalv10025421m.g, Thhalv10025436m.g, Thhalv10025441m.g, Thhalv10025455m.g, Thhalv10025463m.g, Thhalv10025468m.g, Thhalv10025492m.g, Thhalv10025520m.g, Thhalv10025546m.g, Thhalv10025575m.g, Thhalv10025576m.g, Thhalv10025578m.g, Thhalv10025644m.g, Thhalv10025657m.g, Thhalv10025668m.g, Thhalv10025691m.g, Thhalv10025732m.g, Thhalv10025750m.g,
Thhalv10025756m.g, Thhalv10025799m.g, Thhalv10025805m.g, Thhalv10025848m.g, Thhalv10025874m.g, Thhalv10025875m.g, Thhalv10025882m.g, Thhalv10025901m.g, Thhalv10025914m.g, Thhalv10025934m.g, Thhalv10025988m.g, Thhalv10025998m.g, Thhalv10026010m.g, Thhalv10026023m.g, Thhalv10026033m.g, Thhalv10026074m.g, Thhalv10026087m.g, Thhalv10026090m.g, Thhalv10026109m.g, Thhalv10026110m.g, Thhalv10026122m.g, Thhalv10026198m.g, Thhalv10026246m.g, Thhalv10026248m.g, Thhalv10026298m.g,
Thhalv10026311m.g, Thhalv10026312m.g, Thhalv10026333m.g, Thhalv10026344m.g, Thhalv10026348m.g, Thhalv10026349m.g, Thhalv10026368m.g, Thhalv10026407m.g, Thhalv10026442m.g, Thhalv10026481m.g, Thhalv10026506m.g, Thhalv10026521m.g, Thhalv10026522m.g, Thhalv10026542m.g, Thhalv10026563m.g, Thhalv10026589m.g, Thhalv10026604m.g, Thhalv10026620m.g, Thhalv10026635m.g, Thhalv10026668m.g, Thhalv10026735m.g, Thhalv10026758m.g, Thhalv10026772m.g, Thhalv10026775m.g, Thhalv10026805m.g,
Thhalv10026820m.g, Thhalv10026829m.g, Thhalv10026852m.g, Thhalv10026899m.g, Thhalv10026906m.g, Thhalv10026912m.g, Thhalv10026936m.g, Thhalv10026966m.g, Thhalv10026974m.g, Thhalv10026992m.g, Thhalv10027005m.g, Thhalv10027006m.g, Thhalv10027027m.g, Thhalv10027087m.g, Thhalv10027129m.g, Thhalv10027147m.g, Thhalv10027152m.g, Thhalv10027189m.g, Thhalv10027208m.g, Thhalv10027215m.g, Thhalv10027239m.g, Thhalv10027247m.g, Thhalv10027262m.g, Thhalv10027300m.g, Thhalv10027330m.g,
Thhalv10027404m.g, Thhalv10027421m.g, Thhalv10027426m.g, Thhalv10027443m.g, Thhalv10027472m.g, Thhalv10027479m.g, Thhalv10027483m.g, Thhalv10027532m.g, Thhalv10027545m.g, Thhalv10027555m.g, Thhalv10027565m.g, Thhalv10027567m.g, Thhalv10027575m.g, Thhalv10027580m.g, Thhalv10027582m.g, Thhalv10027597m.g, Thhalv10027601m.g, Thhalv10027621m.g, Thhalv10027637m.g, Thhalv10027643m.g, Thhalv10027655m.g, Thhalv10027659m.g, Thhalv10027680m.g, Thhalv10027709m.g, Thhalv10027714m.g,
Thhalv10027719m.g, Thhalv10027732m.g, Thhalv10027736m.g, Thhalv10027765m.g, Thhalv10027776m.g, Thhalv10027779m.g, Thhalv10027791m.g, Thhalv10027821m.g, Thhalv10027830m.g, Thhalv10027838m.g, Thhalv10027846m.g, Thhalv10027848m.g, Thhalv10027855m.g, Thhalv10027878m.g, Thhalv10027927m.g, Thhalv10027931m.g, Thhalv10027940m.g, Thhalv10027973m.g, Thhalv10027976m.g, Thhalv10027981m.g, Thhalv10027988m.g, Thhalv10027991m.g, Thhalv10027996m.g, Thhalv10028001m.g, Thhalv10028003m.g,
Thhalv10028018m.g, Thhalv10028039m.g, Thhalv10028054m.g, Thhalv10028176m.g, Thhalv10028184m.g, Thhalv10028185m.g, Thhalv10028210m.g, Thhalv10028212m.g, Thhalv10028224m.g, Thhalv10028233m.g, Thhalv10028252m.g, Thhalv10028269m.g, Thhalv10028273m.g, Thhalv10028306m.g, Thhalv10028309m.g, Thhalv10028387m.g, Thhalv10028405m.g, Thhalv10028429m.g, Thhalv10028453m.g, Thhalv10028459m.g, Thhalv10028471m.g, Thhalv10028499m.g, Thhalv10028508m.g, Thhalv10028524m.g, Thhalv10028527m.g,
Thhalv10028548m.g, Thhalv10028552m.g, Thhalv10028553m.g, Thhalv10028571m.g, Thhalv10028602m.g, Thhalv10028618m.g, Thhalv10028638m.g, Thhalv10028639m.g, Thhalv10028682m.g, Thhalv10028684m.g, Thhalv10028722m.g, Thhalv10028740m.g, Thhalv10028759m.g, Thhalv10028784m.g, Thhalv10028795m.g, Thhalv10028841m.g, Thhalv10028842m.g, Thhalv10028846m.g, Thhalv10028849m.g, Thhalv10028861m.g, Thhalv10028879m.g, Thhalv10028894m.g, Thhalv10028897m.g, Thhalv10028898m.g, Thhalv10028938m.g,
Thhalv10028960m.g, Thhalv10028973m.g, Thhalv10028983m.g, Thhalv10029000m.g, Thhalv10029012m.g, Thhalv10029013m.g, Thhalv10029015m.g, Thhalv10029017m.g, Thhalv10029020m.g, Thhalv10029035m.g, Thhalv10029039m.g, Thhalv10029055m.g, Thhalv10029075m.g, Thhalv10029076m.g, Thhalv10029085m.g, Thhalv10029108m.g, Thhalv10029153m.g, Thhalv10029174m.g, Thhalv10029180m.g, Thhalv10029200m.g, Thhalv10029221m.g, Thhalv10029233m.g, Thhalv10029249m.g, Thhalv10029271m.g, Thhalv10029290m.g,
Thhalv10029317m.g, Thhalv10029324m.g, Thhalv10029332m.g, Thhalv10029362m.g, Thhalv10029363m.g, Thhalv10029365m.g, Thhalv10029366m.g, Thhalv10029387m.g, Thhalv10029400m.g, Thhalv10029409m.g, Thhalv10029416m.g, Thhalv10029427m.g, Thhalv10029429m.g, Thhalv10029437m.g, Thhalv10029439m.g, Thhalv10029446m.g, Thhalv10029477m.g, Thhalv10029483m.g, Thhalv10029491m.g, Thhalv10029493m.g, Thhalv10029494m.g, Thhalv10029523m.g, Thhalv10029525m.g

Regulon: Thhalv10020544m.g targets
